One subsystem of AGORA2 Bacteroides fragilis str 3397 T10, a genome-scale metabolic model of Bacteroides fragilis str 3397 T10, version 2.01: 21 reactions and 23 genes.

reaction | equation | compartment | EC | gene rule | PMID
(R)-2,3-Dihydroxy-3-methylpentanoate:NADP+ oxidoreductase | (R)-2,3-Dihydroxy-3-methylpentanoate + Nicotinamide adenine dinucleotide phosphate <-> (R)-3-Hydroxy-3-methyl-2-oxopentanoate + proton + Nicotinamide adenine dinucleotide phosphate - reduced | cytosol | 1.1.1.86 | Bacteroides_fragilis_str_3397_T10.RAST.CDS.3433 or Bacteroides_fragilis_str_3397_T10.RAST.CDS.7260 | -
(S)-2-Aceto-2-hydroxybutanoate isomerase | (S)-2-Aceto-2-hydroxybutanoate <-> (R)-3-Hydroxy-3-methyl-2-oxopentanoate | cytosol | 1.1.1.86, 5.4.99.3 | Bacteroides_fragilis_str_3397_T10.RAST.CDS.3433 or Bacteroides_fragilis_str_3397_T10.RAST.CDS.7260 | -
dihydroxy-acid dehydratase (2,3-dihydroxy-3-methylbutanoate) | (R)-2,3-Dihydroxy-3-methylbutanoate -> 3-methyl-2-oxobutanoate + Water | cytosol | 4.2.1.9 | Bacteroides_fragilis_str_3397_T10.RAST.CDS.7266 or Bacteroides_fragilis_str_3397_T10.RAST.CDS.2328 | -
3-methyl-2-oxobutanoate synthase | 3-Carboxy-3-hydroxy-4-methylpentanoate + Coenzyme A + proton <-> 3-methyl-2-oxobutanoate + Acetyl-CoA + Water | cytosol | 2.3.3.13, 4.1.3.12 | Bacteroides_fragilis_str_3397_T10.RAST.CDS.6930 | -
Valine Transaminase | 2-Oxoglutarate + L-valine <-> 3-methyl-2-oxobutanoate + L-glutamate | cytosol | 2.6.1.42, 2.6.1.6 | Bacteroides_fragilis_str_3397_T10.RAST.CDS.7487 | -
Valine-pyruvate aminotransferase, reversible | Pyruvate + L-valine <-> 3-methyl-2-oxobutanoate + L-alanine | cytosol | 2.6.1.66 | Bacteroides_fragilis_str_3397_T10.RAST.CDS.178 | -
Isoleucine Transaminase | 2-Oxoglutarate + L-isoleucine <-> 3-methyl-2-oxopentanoate + L-glutamate | cytosol | 2.6.1.42 | Bacteroides_fragilis_str_3397_T10.RAST.CDS.7487 | -
2-oxoisovalerate dehydrogenase (acylating; 3-methyl-2-oxopentanoate) | 3-methyl-2-oxopentanoate + Coenzyme A + Nicotinamide adenine dinucleotide -> 2-methylbutanoyl-CoA(4-) + Carbon dioxide + Nicotinamide adenine dinucleotide - reduced | cytosol | 1.2.1.25 | - | -
Leucine Transaminase | 2-Oxoglutarate + L-leucine <-> 4-methyl-2-oxopentanoate + L-glutamate | cytosol | 2.6.1.42, 2.6.1.6, 2.6.1.67 | Bacteroides_fragilis_str_3397_T10.RAST.CDS.7487 | -
2-oxoisovalerate dehydrogenase (acylating; 4-methyl-2-oxopentaoate) | 4-methyl-2-oxopentanoate + Coenzyme A + Nicotinamide adenine dinucleotide <-> Carbon dioxide + Isovaleryl-CoA + Nicotinamide adenine dinucleotide - reduced | cytosol | 1.2.1.25 | - | -
Dihydroxy-acid dehydratase (2,3-dihydroxy-3-methylpentanoate) | (R)-2,3-Dihydroxy-3-methylpentanoate -> 3-methyl-2-oxopentanoate + Water | cytosol | 4.2.1.9 | Bacteroides_fragilis_str_3397_T10.RAST.CDS.2328 or Bacteroides_fragilis_str_3397_T10.RAST.CDS.7266 | -
3-isopropylmalate dehydrogenase (EC 1.1.1.85) | 3-Carboxy-2-hydroxy-4-methylpentanoate + Nicotinamide adenine dinucleotide <-> 3-Carboxy-4-methyl-2-oxopentanoate + proton + Nicotinamide adenine dinucleotide - reduced | cytosol | 1.1.1.85 | Bacteroides_fragilis_str_3397_T10.RAST.CDS.6925 or Bacteroides_fragilis_str_3397_T10.RAST.CDS.3018 | -
3-isopropylmalate dehydratase | 3-Carboxy-2-hydroxy-4-methylpentanoate <-> 2-Isopropylmaleate + Water | cytosol | 4.2.1.33 | (Bacteroides_fragilis_str_3397_T10.RAST.CDS.1401 or Bacteroides_fragilis_str_3397_T10.RAST.CDS.6927) or (Bacteroides_fragilis_str_3397_T10.RAST.CDS.6929 or Bacteroides_fragilis_str_3397_T10.RAST.CDS.1669) or ((Bacteroides_fragilis_str_3397_T10.RAST.CDS.6927 or Bacteroides_fragilis_str_3397_T10.RAST.CDS.1401) and (Bacteroides_fragilis_str_3397_T10.RAST.CDS.1669 or Bacteroides_fragilis_str_3397_T10.RAST.CDS.6929)) | -
2-isopropylmalate hydratase | 2-Isopropylmaleate + Water <-> 3-Carboxy-3-hydroxy-4-methylpentanoate | cytosol | 4.2.1.33 | (Bacteroides_fragilis_str_3397_T10.RAST.CDS.6927 or Bacteroides_fragilis_str_3397_T10.RAST.CDS.1401) or (Bacteroides_fragilis_str_3397_T10.RAST.CDS.1669 or Bacteroides_fragilis_str_3397_T10.RAST.CDS.6929) or ((Bacteroides_fragilis_str_3397_T10.RAST.CDS.1669 or Bacteroides_fragilis_str_3397_T10.RAST.CDS.6929) and (Bacteroides_fragilis_str_3397_T10.RAST.CDS.6927 or Bacteroides_fragilis_str_3397_T10.RAST.CDS.1401)) | -
ketol-acid reductoisomerase (2,3-dihydroxy-3-methylbutanoate) | (R)-2,3-Dihydroxy-3-methylbutanoate + Nicotinamide adenine dinucleotide phosphate <-> (S)-2-Acetolactate + proton + Nicotinamide adenine dinucleotide phosphate - reduced | cytosol | 1.1.1.86 | Bacteroides_fragilis_str_3397_T10.RAST.CDS.3433 or Bacteroides_fragilis_str_3397_T10.RAST.CDS.7260 | -
2-Acetolactate pyruvate-lyase (carboxylating) | (S)-2-Acetolactate + Thiamine diphosphate <-> Hydroxy ethyl Thiamin diphosphate + Pyruvate | cytosol | 2.2.1.6 | (Bacteroides_fragilis_str_3397_T10.RAST.CDS.2327 or Bacteroides_fragilis_str_3397_T10.RAST.CDS.7264 or Bacteroides_fragilis_str_3397_T10.RAST.CDS.7265 or Bacteroides_fragilis_str_3397_T10.RAST.CDS.2730) and Bacteroides_fragilis_str_3397_T10.RAST.CDS.7263 | -
(S)-2-Aceto-2-hydroxybutanoate pyruvate-lyase (carboxylating) | 2-Oxobutanoate + Hydroxy ethyl Thiamin diphosphate <-> (S)-2-Aceto-2-hydroxybutanoate + Thiamine diphosphate | cytosol | 2.2.1.6 | Bacteroides_fragilis_str_3397_T10.RAST.CDS.7263 and (Bacteroides_fragilis_str_3397_T10.RAST.CDS.7265 or Bacteroides_fragilis_str_3397_T10.RAST.CDS.7264 or Bacteroides_fragilis_str_3397_T10.RAST.CDS.2730 or Bacteroides_fragilis_str_3397_T10.RAST.CDS.2327) | -
pyruvatethiamin diphosphate acetaldehydetransferase | proton + Pyruvate + Thiamine diphosphate -> Carbon dioxide + Hydroxy ethyl Thiamin diphosphate | cytosol | 2.2.1.6 | Bacteroides_fragilis_str_3397_T10.RAST.CDS.7263 and (Bacteroides_fragilis_str_3397_T10.RAST.CDS.2327 or Bacteroides_fragilis_str_3397_T10.RAST.CDS.2730 or Bacteroides_fragilis_str_3397_T10.RAST.CDS.7264 or Bacteroides_fragilis_str_3397_T10.RAST.CDS.7265) | -
(S)-2-Acetolactate isomerase | (S)-2-Acetolactate <-> 2-Oxo-3-hydroxyisovalerate | cytosol | 5.4.99.3, 1.1.1.86 | Bacteroides_fragilis_str_3397_T10.RAST.CDS.7260 or Bacteroides_fragilis_str_3397_T10.RAST.CDS.3433 | -
ketol-acid reductoisomerase (2,3-dihydroxy-3-methylbutanoate) | (R)-2,3-Dihydroxy-3-methylbutanoate + Nicotinamide adenine dinucleotide phosphate <-> 2-Oxo-3-hydroxyisovalerate + proton + Nicotinamide adenine dinucleotide phosphate - reduced | cytosol | 1.1.1.86 | Bacteroides_fragilis_str_3397_T10.RAST.CDS.7260 or Bacteroides_fragilis_str_3397_T10.RAST.CDS.3433 | -
Methylmalonyl Coenzyme A Decarboxylase | proton + (S)-methylmalonyl-CoA(5-) -> Carbon dioxide + Propanoyl-CoA | cytosol | 4.1.1.9 | (Bacteroides_fragilis_str_3397_T10.RAST.CDS.3147 or Bacteroides_fragilis_str_3397_T10.RAST.CDS.6809 or Bacteroides_fragilis_str_3397_T10.RAST.CDS.4927) or (Bacteroides_fragilis_str_3397_T10.RAST.CDS.832 or Bacteroides_fragilis_str_3397_T10.RAST.CDS.2801) | -

Subsystem: Valine, leucine, and isoleucine metabolism